D(1A) dopamine receptor (Dopamine receptor 1, Dop1R1, UniProt S4X4E2)

Organism: Drosophila melanogaster

Function
Receptor for dopamine. The activity of this receptor is mediated by G proteins which activate adenylyl cyclase. Might be involved in the processing of visual information and/or visual learning. Important for Pavlovian conditioning: required in the mushroom body as a receptor conveying unconditional stimuli information, has a role in memory formation for aversive and appetitive learning. Sleep-deprivation-induced impairments in learning can be partially explained through alterations in dopamine signaling, Dop1R1 expression levels are reduced; sleep may have a role in restoring dopamine homeostasis.

Transport
Dopamine: Extracellular Space => Cytosol; transporter in Cell Membrane